A KEGG organism pathway
Organism: Polynucleobacter necessarius (Prokaryotes > Bacteria > Betaproteobacteria > Polynucleobacter)
The steps and any description are KEGG's general ones. This genome's genes are matched to them by orthology.
Only part of this genome's gene assignments is listed here.

Reaction sequence 1 (genes listed for only part of it):
(1) GTP => Formamidopyrimidine nucleoside triphosphate. GTP + H2O <=> Formamidopyrimidine nucleoside triphosphate (R00428, EC 3.5.4.16). Catalysed by GTP cyclohydrolase IB: Pnec_1421.
(2) Formamidopyrimidine nucleoside triphosphate => 2,5-Diaminopyrimidine nucleoside triphosphate. Formamidopyrimidine nucleoside triphosphate + H2O <=> 2,5-Diaminopyrimidine nucleoside triphosphate + Formate (R05046, EC 3.5.4.16). Catalysed by GTP cyclohydrolase IB: Pnec_1421.
(3) 2,5-Diaminopyrimidine nucleoside triphosphate <=> 2,5-Diamino-6-(5'-triphosphoryl-3',4'-trihydroxy-2'-oxopentyl)-amino-4-oxopyrimidine (R05048, EC 3.5.4.16). Catalysed by GTP cyclohydrolase IB: Pnec_1421.
(4) 2,5-Diamino-6-(5'-triphosphoryl-3',4'-trihydroxy-2'-oxopentyl)-amino-4-oxopyrimidine => 7,8-Dihydroneopterin 3'-triphosphate. 7,8-Dihydroneopterin 3'-triphosphate + H2O <=> 2,5-Diamino-6-(5'-triphosphoryl-3',4'-trihydroxy-2'-oxopentyl)-amino-4-oxopyrimidine (R04639, EC 3.5.4.16). Catalysed by GTP cyclohydrolase IB: Pnec_1421.
(5) 7,8-Dihydroneopterin 3'-triphosphate => Dihydroneopterin phosphate. 7,8-Dihydroneopterin 3'-triphosphate + H2O <=> Dihydroneopterin phosphate + Diphosphate (R04638, EC 3.6.1.67). Catalysed by dihydroneopterin triphosphate diphosphatase: Pnec_1596.
(6) Dihydroneopterin phosphate => 7,8-Dihydroneopterin. Reaction R04621.
(7) 7,8-Dihydroneopterin => 6-(Hydroxymethyl)-7,8-dihydropterin. 7,8-Dihydroneopterin <=> Glycolaldehyde + 6-(Hydroxymethyl)-7,8-dihydropterin (R03504, EC 4.1.2.25). Catalysed by 7,8-dihydroneopterin aldolase/epimerase/oxygenase: Pnec_1709.
(8) 6-(Hydroxymethyl)-7,8-dihydropterin => 6-Hydroxymethyl-7,8-dihydropterin diphosphate. Reaction R03503.
(9) From the product of step 7: 6-(Hydroxymethyl)-7,8-dihydropterin => Dihydropteroate. Reaction R03066.
(10) From the product of step 8: 6-Hydroxymethyl-7,8-dihydropterin diphosphate => Dihydropteroate. Reaction R03067.
(11) Dihydropteroate => Dihydrofolate. ATP + Dihydropteroate + L-Glutamate <=> ADP + Orthophosphate + Dihydrofolate (R02237, EC 6.3.2.12, 6.3.2.17). Catalysed by dihydrofolate synthase / folylpolyglutamate synthase: Pnec_1046.
(12) Dihydrofolate <=> Tetrahydrofolate. Tetrahydrofolate + NAD+ <=> Dihydrofolate + NADH + H+ (R00936, EC 1.5.1.3). Catalysed by dihydrofolate reductase: Pnec_0386. Alternatively: Tetrahydrofolate + NADP+ <=> Dihydrofolate + NADPH + H+ (R00939, EC 1.5.1.3). Catalysed by dihydrofolate reductase: Pnec_0386.

Reaction sequence 2 (genes listed for only part of it):
(1) GTP => Formamidopyrimidine nucleoside triphosphate. Reaction R00428 (Pnec_1421), as in step 1 of reaction sequence 1.
(2) Formamidopyrimidine nucleoside triphosphate => 2,5-Diaminopyrimidine nucleoside triphosphate. Reaction R05046 (Pnec_1421), as in step 2 of reaction sequence 1.
(3) 2,5-Diaminopyrimidine nucleoside triphosphate => 2,5-Diamino-6-(5'-triphosphoryl-3',4'-trihydroxy-2'-oxopentyl)-amino-4-oxopyrimidine. Reaction R05048 (Pnec_1421), as in step 3 of reaction sequence 1.
(4) 2,5-Diamino-6-(5'-triphosphoryl-3',4'-trihydroxy-2'-oxopentyl)-amino-4-oxopyrimidine => 7,8-Dihydroneopterin 3'-triphosphate. Reaction R04639 (Pnec_1421), as in step 4 of reaction sequence 1.
(5) 7,8-Dihydroneopterin 3'-triphosphate => 6-Carboxy-5,6,7,8-tetrahydropterin. 7,8-Dihydroneopterin 3'-triphosphate + H2O <=> 6-Carboxy-5,6,7,8-tetrahydropterin + Acetaldehyde + Triphosphate (R09959, EC 4.1.2.50). Catalysed by 6-pyruvoyltetrahydropterin/6-carboxytetrahydropterin synthase: Pnec_0541.
(6) 6-Carboxy-5,6,7,8-tetrahydropterin => 7-Carboxy-7-carbaguanine. 6-Carboxy-5,6,7,8-tetrahydropterin <=> 7-Carboxy-7-carbaguanine + Ammonia (R10002, EC 4.3.99.3). Catalysed by 7-carboxy-7-deazaguanine synthase: Pnec_0539.
(7) 7-Carboxy-7-carbaguanine => 7-Cyano-7-carbaguanine. 2 ATP + Ammonia + 7-Carboxy-7-carbaguanine <=> 2 AMP + 2 Diphosphate + 7-Cyano-7-carbaguanine (R09978, EC 6.3.4.20). Catalysed by 7-cyano-7-deazaguanine synthase: Pnec_0300.
(8) 7-Cyano-7-carbaguanine => 7-Aminomethyl-7-carbaguanine. Reaction R07605.

Further reactions:
  GTP => 2,5-Diamino-6-(5-phospho-D-ribosylamino)pyrimidin-4(3H)-one. GTP + 4 H2O <=> Formate + 2,5-Diamino-6-(5-phospho-D-ribosylamino)pyrimidin-4(3H)-one + 2 Orthophosphate (R00425, EC 3.5.4.25). Catalysed by 3,4-dihydroxy 2-butanone 4-phosphate synthase / GTP cyclohydrolase II: Pnec_0292.
  7,8-Dihydroneopterin 3'-triphosphate => 6-Pyruvoyltetrahydropterin. 7,8-Dihydroneopterin 3'-triphosphate <=> 6-Pyruvoyltetrahydropterin + Triphosphate (R04286, EC 4.2.3.12). Catalysed by 6-pyruvoyltetrahydropterin/6-carboxytetrahydropterin synthase: Pnec_0541.
  Precursor Z => Molybdopterin. Precursor Z + 2 Thiocarboxy-[sulfur-carrier protein] <=> Molybdopterin + 2 Sulfur-carrier protein (R09395, EC 2.8.1.12). Catalysed by molybdopterin synthase catalytic subunit: Pnec_0450.
  Adenylated molybdopterin => Molybdoenzyme molybdenum cofactor. Adenylated molybdopterin + Molybdate <=> Molybdoenzyme molybdenum cofactor + AMP + H2O (R09735, EC 2.10.1.1). Catalysed by molybdopterin molybdotransferase: Pnec_0447.
  7,8-Dihydroneopterin => 7,8-Dihydroxanthopterin. 7,8-Dihydroneopterin + Oxygen <=> 7,8-Dihydroxanthopterin + Formate + Glycolaldehyde (R11037, EC 1.13.11.81). Catalysed by 7,8-dihydroneopterin aldolase/epimerase/oxygenase: Pnec_1709.
  7,8-Dihydroneopterin <=> 7,8-Dihydromonapterin (R11073, EC 5.1.99.8). Catalysed by 7,8-dihydroneopterin aldolase/epimerase/oxygenase: Pnec_1709.
  Dihydrofolate <=> Folate. Dihydrofolate + NAD+ <=> Folate + NADH + H+ (R02235, EC 1.5.1.3). Catalysed by dihydrofolate reductase: Pnec_0386.
  Folate => Tetrahydrofolate. Tetrahydrofolate + 2 NAD+ <=> Folate + 2 NADH + 2 H+ (R00937, EC 1.5.1.3). Catalysed by dihydrofolate reductase: Pnec_0386.
  Tetrahydrofolate <=> THF-L-glutamate. ATP + Tetrahydrofolate + L-Glutamate <=> ADP + Orthophosphate + THF-L-glutamate (R00942, EC 6.3.2.17). Catalysed by dihydrofolate synthase / folylpolyglutamate synthase: Pnec_1046.
  Folate => Tetrahydrofolate. Tetrahydrofolate + 2 NADP+ <=> Folate + 2 NADPH + 2 H+ (R00940, EC 1.5.1.3). Catalysed by dihydrofolate reductase: Pnec_0386.
  Dihydrofolate <=> Folate. Dihydrofolate + NADP+ <=> Folate + NADPH + H+ (R02236, EC 1.5.1.3). Catalysed by dihydrofolate reductase: Pnec_0386.
  4a-Hydroxytetrahydrobiopterin => Dihydrobiopterin. 4a-Hydroxytetrahydrobiopterin <=> Dihydrobiopterin + H2O (R04734, EC 4.2.1.96). Catalysed by 4a-hydroxytetrahydrobiopterin dehydratase: Pnec_0380.
  7,8-Dihydrobiopterin => Tetrahydrobiopterin. Tetrahydrobiopterin + NADP+ <=> 7,8-Dihydrobiopterin + NADPH + H+ (R11765, EC 1.5.1.3). Catalysed by dihydrofolate reductase: Pnec_0386.
  Molybdoenzyme molybdenum cofactor => Guanylyl molybdenum cofactor. Molybdoenzyme molybdenum cofactor + GTP <=> Guanylyl molybdenum cofactor + Diphosphate (R11581, EC 2.7.7.77). Catalysed by molybdenum cofactor guanylyltransferase: Pnec_0394.
  Chorismate => 4-Amino-4-deoxychorismate. Chorismate + L-Glutamine <=> 4-Amino-4-deoxychorismate + L-Glutamate (R01716, EC 2.6.1.85). Catalysed by para-aminobenzoate synthetase component I: Pnec_1074.
  THF-polyglutamate <=> THF-polyglutamate. ATP + THF-polyglutamate(n) + L-Glutamate <=> ADP + Orthophosphate + THF-polyglutamate(n+1) (R04241, EC 6.3.2.17). Catalysed by dihydrofolate synthase / folylpolyglutamate synthase: Pnec_1046.

This pathway is Folate biosynthesis - Polynucleobacter necessarius.
KEGG pathway pne00790
Class: Metabolism > Metabolism of cofactors and vitamins
